Organism: Cardamine hirsuta
Source: MapMan bin assignment (PLAZA 5.0)

Genes assigned to this bin (2):
- CARHR264160
- CARHR150020

MapMan bin: Vesicle trafficking > Golgi-ER retrograde trafficking > vesicle tethering > COG tethering complex > component COG7
Identifier: 22.2.3.1.7
Parent bin: Vesicle trafficking > Golgi-ER retrograde trafficking > vesicle tethering > COG tethering complex
